Organism: Simplicispira suum. Proteins placed by automatic annotation (unreviewed entries).

Sub-pathway: dUMP from dCTP (dUTP route)
Step 1 of 2: dCTP deaminase (EC 3.5.4.13). Genes: dcd (C6571_03605, A0A2S0MX77)
  dCTP + H2O + H(+) = dUTP + NH4(+) [RHEA:22680]
Step 2 of 2: dUTP diphosphatase (EC 3.6.1.23). Genes: dut (C6571_13650, A0A2S0N2J9)
  dUTP + H2O = dUMP + diphosphate + H(+) [RHEA:10248]

Pathway: dUMP biosynthesis (pyrimidine metabolism) in Simplicispira suum.
